Ubiquinone biosynthesis in Pseudomonas guineae

Class: Cofactor biosynthesis. Proteins placed by automatic annotation (unreviewed entries).

Member: chorismate lyase (EC 4.1.3.40). Genes: ubiC (SAMN05216206_1373, A0A1I3FBR0)
  chorismate = 4-hydroxybenzoate + pyruvate [RHEA:16505]
Member: 4-hydroxybenzoate polyprenyltransferase (EC 2.5.1.39). Genes: ubiA (SAMN05216206_1374, A0A1I3FBK4)
  all-trans-octaprenyl diphosphate + 4-hydroxybenzoate = 4-hydroxy-3-(all-trans-octaprenyl)benzoate + diphosphate [RHEA:27782]
Member: 2-methoxy-6-polyprenyl-1,4-benzoquinol methylase (EC 2.1.1.201); demethylmenaquinone methyltransferase (EC 2.1.1.163). Genes: ubiE (SAMN05216206_3464, A0A1I3NG17)
  a 2-methoxy-6-(all-trans-polyprenyl)benzene-1,4-diol + S-adenosyl-L-methionine = a 5-methoxy-2-methyl-3-(all-trans-polyprenyl)benzene-1,4-diol + S-adenosyl-L-homocysteine + H(+) [RHEA:28286]
  a 2-demethylmenaquinol + S-adenosyl-L-methionine = a menaquinol + S-adenosyl-L-homocysteine + H(+) [RHEA:42640]
Member: 4-hydroxy-3-polyprenylbenzoate decarboxylase (EC 4.1.1.98). Genes: ubiD (SAMN05216206_1809, A0A1I3G5X9)
  a 4-hydroxy-3-(all-trans-polyprenyl)benzoate + H(+) = a 2-(all-trans-polyprenyl)phenol + CO2 [RHEA:41680]
Member: 3-demethylubiquinol 3-O-methyltransferase (EC 2.1.1.64); 2-polyprenyl-6-hydroxyphenol methylase (EC 2.1.1.222). Genes: ubiG (SAMN05216206_0264, A0A1I3CW64)
  a 3-demethylubiquinol + S-adenosyl-L-methionine = a ubiquinol + S-adenosyl-L-homocysteine + H(+) [RHEA:44380]
  a 3-(all-trans-polyprenyl)benzene-1,2-diol + S-adenosyl-L-methionine = a 2-methoxy-6-(all-trans-polyprenyl)phenol + S-adenosyl-L-homocysteine + H(+) [RHEA:31411]
Member: 3-demethoxyubiquinol 3-hydroxylase (EC 1.14.99.60). Genes: coq7 (SAMN05216206_3330, A0A1I3N0C2)
  a 5-methoxy-2-methyl-3-(all-trans-polyprenyl)benzene-1,4-diol + AH2 + O2 = a 3-demethylubiquinol + A + H2O [RHEA:50908]
Other members. Genes: ubiK (SAMN05216206_1759, A0A1I3G2V3), SAMN05216206_1821 (A0A1I3G6N8), SAMN05216206_1823 (A0A1I3G6P4), ubiB (SAMN05216206_3466, A0A1I3NFU9), ubiJ (SAMN05216206_3465, A0A1I3NG91)
